One subsystem of EMBL GEMs Corynebacterium crudilactis JZ16, a genome-scale metabolic model of Corynebacterium crudilactis JZ16: 14 reactions and 11 genes.
The model file names no subsystems; reactions are grouped by the subsystem or pathway that their identifiers have in BiGG, VMH, KEGG or MetaCyc, so a group may be only a fragment of its pathway.

- H+ + 2 Pyruvate => (S)-2-Acetolactate + CO2 in the cytosol. Acetolactate synthase (EC 2.2.1.6), encoded by WP_066565324.1 and WP_066565325.1.
- (R)-2,3-Dihydroxy-3-methylbutanoate => 3-Methyl-2-oxobutanoate + H2O in the cytosol. Dihydroxy-acid dehydratase (2,3-dihydroxy-3-methylbutanoate) (EC 4.2.1.9), encoded by WP_066564363.1 or WP_066565321.1.
- 3-Methyl-2-oxobutanoate + Acetyl-CoA + H2O => 3-Carboxy-3-hydroxy-4-methylpentanoate + CoA + H+ in the cytosol. 2-isopropylmalate synthase (EC 2.3.3.13), encoded by WP_074025559.1.
- 2-Isopropylmaleate + H2O <=> 3-Carboxy-3-hydroxy-4-methylpentanoate in the cytosol. 2-isopropylmalate hydratase (EC 4.2.1.33), encoded by WP_066565378.1 and WP_066565379.1.
- 2-Oxoglutarate + L-Valine <=> 3-Methyl-2-oxobutanoate + L-Glutamate in the cytosol. Valine transaminase (EC 2.6.1.6), encoded by WP_066566819.1.
- 2-Oxoglutarate + L-Isoleucine <=> (S)-3-Methyl-2-oxopentanoate + L-Glutamate in the cytosol. Isoleucine transaminase (EC 2.6.1.42), encoded by WP_066566819.1.
- 2-Oxoglutarate + L-Leucine <=> 4-Methyl-2-oxopentanoate + L-Glutamate in the cytosol. Leucine transaminase (EC 2.6.1.67), encoded by WP_066566819.1.
- 3-Carboxy-2-hydroxy-4-methylpentanoate + NAD+ => 3-Carboxy-4-methyl-2-oxopentanoate + H+ + NADH in the cytosol. 3-isopropylmalate dehydrogenase (EC 1.1.1.85), encoded by WP_066565332.1.
- 3-Carboxy-4-methyl-2-oxopentanoate + H+ => 4-Methyl-2-oxopentanoate + CO2 in the cytosol. 2-Oxo-4-methyl-3-carboxypentanoate decarboxylation (EC 1.1.1.85), spontaneous (no gene).
- 3-Carboxy-2-hydroxy-4-methylpentanoate <=> 2-Isopropylmaleate + H2O in the cytosol. 3-isopropylmalate dehydratase (EC 4.2.1.33), encoded by WP_066565378.1 and WP_066565379.1.
- L-Threonine => 2-Oxobutanoate + Ammonium in the cytosol. L-threonine deaminase (EC 4.3.1.19), encoded by WP_066566619.1.
- 2-Oxobutanoate + H+ + Pyruvate => (S)-2-Aceto-2-hydroxybutanoate + CO2 in the cytosol. 2-aceto-2-hydroxybutanoate synthase (EC 2.2.1.6), no gene assigned.
- (S)-2-Aceto-2-hydroxybutanoate + H+ + NADPH <=> (R)-2,3-Dihydroxy-3-methylpentanoate + NADP+ in the cytosol. Ketol-acid reductoisomerase (2-Acetolactate) (EC 1.1.1.86), encoded by WP_066565326.1.
- (R)-2,3-Dihydroxy-3-methylpentanoate => (S)-3-Methyl-2-oxopentanoate + H2O in the cytosol. Dihydroxy-acid dehydratase (2,3-dihydroxy-3-methylpentanoate) (EC 4.2.1.9), encoded by WP_066564363.1 or WP_066565321.1.

Genes: WP_066565324.1, WP_066565325.1, WP_066564363.1, WP_066565321.1, WP_066566819.1, WP_066565332.1, WP_066565378.1, WP_066565379.1, WP_074025559.1, WP_066565326.1, WP_066566619.1

Subsystem: Valine, leucine, and isoleucine metabolism